Organism: Daucus carota
Source: MapMan bin assignment (PLAZA 5.0)

MRNA enzyme (3):
DCAR_002743 DCAR_024039 DCAR_028830

MRNA cap methyltransferase (2):
DCAR_010007, DCAR_022503

CBP80-CBP20 mRNA Cap-Binding complex (2):
DCAR_009654 DCAR_018109

MapMan bin: RNA processing > RNA 5'-end capping
Identifier: 16.1
Parent bin: RNA processing
Child terms with annotated genes: RNA processing > RNA 5'-end capping > mRNA capping enzyme (3); RNA processing > RNA 5'-end capping > mRNA cap methyltransferase (2); RNA processing > RNA 5'-end capping > CBP80-CBP20 mRNA Cap-Binding complex (CBC) (2)
